Organism: Globisporangium ultimum DAOM BR144. Proteins placed by automatic annotation (unreviewed entries).

Sub-pathway: acetyl-CoA from acetate
Step 1 of 2: acetate kinase (EC 2.7.2.1). Genes: PYU1_G003727 (K3WFJ6)
  acetate + ATP = acetyl phosphate + ADP [RHEA:11352]

Pathway: acetyl-CoA biosynthesis (metabolic intermediate biosynthesis) in Globisporangium ultimum DAOM BR144.
